One subsystem of EMBL GEMs Imtechella halotolerans K1, a genome-scale metabolic model of Imtechella halotolerans K1: 57 reactions and 4 genes.
The model file names no subsystems; reactions are grouped by the subsystem or pathway that their identifiers have in BiGG, VMH, KEGG or MetaCyc, so a group may be only a fragment of its pathway.

1. Acetate transport via diffusion (extracellular to periplasm)
   Acetate [extracellular space] ⇌ Acetate [periplasm]
   Genes: WP_008236762.1 or WP_008238323.1

2. D-alanyl-D-alanine (DalaDala) transport via diffusion (extracellular to periplasm)
   D-Alanyl-D-alanine [extracellular space] ⇌ D-Alanyl-D-alanine [periplasm]

3. GlcNAc-anhMurNAc transport via diffusion (extracellular to periplasm)
   N-Acetyl-D-glucosamine(anhydrous)N-Acetylmuramic acid [extracellular space] ⇌ N-Acetyl-D-glucosamine(anhydrous)N-Acetylmuramic acid [periplasm]

4. Arsenite transport via diffusion (extracellular to periplasm)
   Arsenite [extracellular space] ⇌ Arsenite [periplasm]

5. Butyrate transport via diffusion (extracellular to periplasm)
   Butyrate (n-C4:0) [extracellular space] ⇌ Butyrate (n-C4:0) [periplasm]
   Genes: WP_008236762.1 or WP_008238323.1

6. Calcium (Ca+2) transport via diffusion (extracellular to periplasm), EC 3.6.3.8
   Calcium [extracellular space] ⇌ Calcium [periplasm]
   Genes: WP_008236762.1 or WP_008238323.1

7. Cadmium (Cd+2) transport via diffusion (extracellular to periplasm)
   Cadmium [extracellular space] ⇌ Cadmium [periplasm]
   Genes: WP_008236762.1 or WP_008238323.1

8. L-Cysteinylglycine transport via diffusion (extracellular to periplasm)
   Cys-Gly [extracellular space] ⇌ Cys-Gly [periplasm]

9. Chloride (Cl-1) transport via diffusion (extracellular to periplasm)
   Chloride [extracellular space] ⇌ Chloride [periplasm]
   Genes: WP_008236762.1 or WP_008238323.1

10. CO2 transport via diffusion (extracellular to periplasm)
   CO2 [extracellular space] ⇌ CO2 [periplasm]
   Genes: WP_008236762.1 or WP_008238323.1

11. Cobalt (Co+2) transport via diffusion (extracellular to periplasm)
   Co2+ [extracellular space] ⇌ Co2+ [periplasm]
   Genes: WP_008236762.1 or WP_008238323.1

12. Copper (Cu+2) transport via diffusion (extracellular to periplasm)
   Cu2+ [extracellular space] ⇌ Cu2+ [periplasm]
   Genes: WP_008236762.1 or WP_008238323.1

13. L-cysteine transport via diffusion (extracellular to periplasm)
   L-Cysteine [extracellular space] ⇌ L-Cysteine [periplasm]

14. D-Alanine transport via diffusion (extracellular to periplasm)
   D-Alanine [extracellular space] ⇌ D-Alanine [periplasm]

15. D-arabinose transport via diffusion (extracellular to periplasm)
   D Arabinose [extracellular space] ⇌ D Arabinose [periplasm]
   Genes: WP_008240757.1

16. Ethanol transport via diffusion (extracellular to periplasm)
   Ethanol [extracellular space] ⇌ Ethanol [periplasm]
   Genes: WP_008236762.1 or WP_008238323.1

17. Iron (II) transport via diffusion (extracellular to periplasm)
   Fe2+ [extracellular space] ⇌ Fe2+ [periplasm]
   Genes: WP_008236762.1 or WP_008238323.1

18. Iron (III) transport via diffusion (extracellular to periplasm)
   Fe3+ [extracellular space] ⇌ Fe3+ [periplasm]
   Genes: WP_008236762.1 or WP_008238323.1

19. Formate transport via diffusion (extracellular to periplasm)
   Formate [extracellular space] ⇌ Formate [periplasm]
   Genes: WP_008236762.1 or WP_008238323.1

20. L-fucose transport via diffusion (extracellular to periplasm)
   L-Fucose [extracellular space] ⇌ L-Fucose [periplasm]

21. Glycero-3-phosphoethanolamine transport via diffusion (extracellular to periplasm)
   Sn-Glycero-3-phosphoethanolamine [extracellular space] ⇌ Sn-Glycero-3-phosphoethanolamine [periplasm]

22. D-galactose transport via diffusion (extracellular to periplasm)
   D-Galactose [extracellular space] ⇌ D-Galactose [periplasm]

23. D-galacturonate transport via diffusion (extracellular to periplasm)
   D-Galacturonate [extracellular space] ⇌ D-Galacturonate [periplasm]
   Genes: WP_008236762.1 or WP_008238323.1

24. D-gluconate transport via diffusion (extracellular to periplasm)
   D-Gluconate [extracellular space] ⇌ D-Gluconate [periplasm]

25. D-glucuronat transport via diffusion (extracellular to periplasm)
   D-Glucuronate [extracellular space] ⇌ D-Glucuronate [periplasm]
   Genes: WP_008236762.1 or WP_008238323.1

26. L-glutamine transport via diffusion (extracellular to periplasm)
   L-Glutamine [extracellular space] ⇌ L-Glutamine [periplasm]

27. Glycerol transport via diffusion (extracellular to periplasm)
   Glycerol [extracellular space] ⇌ Glycerol [periplasm]
   Genes: WP_008236762.1 or WP_008238323.1

28. Glutathione transport via diffusion (extracellular to periplasm)
   Reduced glutathione [extracellular space] ⇌ Reduced glutathione [periplasm]

29. H2O transport via diffusion (extracellular to periplasm)
   H2O [extracellular space] ⇌ H2O [periplasm]
   Genes: WP_008236548.1 or WP_008236762.1 or WP_008238323.1 (can also be spontaneous)

30. Hydrogen transport via diffusion (extracellular to periplasm)
   H2 [extracellular space] ⇌ H2 [periplasm]
   Genes: WP_008236762.1 or WP_008238323.1

31. Proton transport via diffusion (extracellular to periplasm)
   H+ [extracellular space] ⇌ H+ [periplasm]
   Genes: WP_008236762.1 or WP_008238323.1

32. Hypoxanthine transport via diffusion (extracellular to periplasm)
   Hypoxanthine [extracellular space] ⇌ Hypoxanthine [periplasm]
   Genes: WP_008236762.1 or WP_008238323.1

33. L-isoleucine transport via diffusion (extracellular to periplasm)
   L-Isoleucine [extracellular space] ⇌ L-Isoleucine [periplasm]
   Genes: WP_008236762.1 or WP_008238323.1

34. Inositol transport via diffusion (extracellular to periplasm)
   Myo-Inositol [extracellular space] ⇌ Myo-Inositol [periplasm]

35. Potassium transport via diffusion (extracellular to periplasm)
   Potassium [extracellular space] ⇌ Potassium [periplasm]
   Genes: WP_008236762.1 or WP_008238323.1

36. L-alanyl-D-glutamate transport via diffusion (extracellular to periplasm)
   L-alanine-D-glutamate [extracellular space] ⇌ L-alanine-D-glutamate [periplasm]

37. L-alanyl-L-glutamate transport via diffusion (extracellular to periplasm)
   L-alanine-L-glutamate [extracellular space] ⇌ L-alanine-L-glutamate [periplasm]

38. Lactose transport via diffusion (extracellular to periplasm)
   Lactose [extracellular space] ⇌ Lactose [periplasm]

39. L-leucine transport via diffusion (extracellular to periplasm)
   L-Leucine [extracellular space] ⇌ L-Leucine [periplasm]
   Genes: WP_008236762.1 or WP_008238323.1

40. Methanol transport via diffusion (extracellular to periplasm)
   Methanol [extracellular space] ⇌ Methanol [periplasm]
   Genes: WP_008236762.1 or WP_008238323.1

41. Magnesium (Mg+2) transport via diffusion (extracellular to periplasm)
   Magnesium [extracellular space] ⇌ Magnesium [periplasm]
   Genes: WP_008236762.1 or WP_008238323.1

42. Manganese (Mn+2) transport via diffusion (extracellular to periplasm)
   Mn2+ [extracellular space] ⇌ Mn2+ [periplasm]
   Genes: WP_008236762.1 or WP_008238323.1

43. Sodium transport via diffusion (extracellular to periplasm)
   Sodium [extracellular space] ⇌ Sodium [periplasm]
   Genes: WP_008236762.1 or WP_008238323.1

44. Ammonia transport via diffusion (extracellular to periplasm)
   Ammonium [extracellular space] ⇌ Ammonium [periplasm]
   Genes: WP_008236762.1 or WP_008238323.1 (can also be spontaneous)

45. Nickel transport via diffusion (extracellular to periplasm)
   Nickel [extracellular space] ⇌ Nickel [periplasm]
   Genes: WP_008236762.1 or WP_008238323.1

46. Nitrite transport via diffusion (extracellular to periplasm)
   Nitrite [extracellular space] ⇌ Nitrite [periplasm]
   Genes: WP_008236762.1 or WP_008238323.1

47. Nitrate transport via diffusion (extracellular to periplasm)
   Nitrate [extracellular space] ⇌ Nitrate [periplasm]
   Genes: WP_008236762.1 or WP_008238323.1

48. Phosphate transport via diffusion (extracellular to periplasm)
   Phosphate [extracellular space] ⇌ Phosphate [periplasm]
   Genes: WP_008236762.1 or WP_008238323.1

49. Propionate transport via diffusion
   Propionate (n-C3:0) [extracellular space] ⇌ Propionate (n-C3:0) [periplasm]
   Genes: WP_008236762.1 or WP_008238323.1

50. L-Prolinylglycine transport via diffusion (extracellular to periplasm)
   L-Prolinylglycine [extracellular space] ⇌ L-Prolinylglycine [periplasm]

51. Pyruvate transport via diffusion (extracellular to periplasm)
   Pyruvate [extracellular space] ⇌ Pyruvate [periplasm]
   Genes: WP_008236762.1 or WP_008238323.1

52. Sulfate transport via diffusion (extracellular to periplasm)
   Sulfate [extracellular space] ⇌ Sulfate [periplasm]
   Genes: WP_008236762.1 or WP_008238323.1

53. D-tartrate transport via diffusion (extracellular to periplasm)
   D-tartrate [extracellular space] ⇌ D-tartrate [periplasm]

54. Taurine transport via diffusion (extracellular to periplasm)
   Taurine [extracellular space] ⇌ Taurine [periplasm]
   Genes: WP_008236762.1 or WP_008238323.1

55. UDP-D-glucuronate transport via diffusion (extracellular to periplasm)
   UDP-D-glucuronate [extracellular space] ⇌ UDP-D-glucuronate [periplasm]

56. L-valine transport via diffusion (extracellular to periplasm)
   L-Valine [extracellular space] ⇌ L-Valine [periplasm]
   Genes: WP_008236762.1 or WP_008238323.1

57. Zinc (Zn+2) transport via diffusion (extracellular to periplasm)
   Zinc [extracellular space] ⇌ Zinc [periplasm]
   Genes: WP_008236762.1 or WP_008238323.1

Genes: WP_008236762.1, WP_008238323.1, WP_008240757.1, WP_008236548.1

Subsystem: Transport, Outer Membrane Porin